Folate Metabolism in Streptomyces pathocidini NRRL B 24287
Subsystem of EMBL GEMs Streptomyces pathocidini NRRL B 24287, a genome-scale metabolic model of Streptomyces pathocidini NRRL B 24287. It holds 13 reactions and 12 genes.
The model file names no subsystems; reactions are grouped by the subsystem or pathway that their identifiers have in BiGG, VMH, KEGG or MetaCyc, so a group may be only a fragment of its pathway.

- Glycolaldehyde + H2O + Nicotinamide adenine dinucleotide => Glycolate + 2 H+ + Nicotinamide adenine dinucleotide - reduced in the cytosol. Glycolaldehyde dehydrogenase (EC 1.2.1.21), encoded by WP_055470832.1 or WP_055472440.1 or WP_055473729.1.
- ATP + 2 Amino 4 hydroxy 6 hydroxymethyl 7 8 dihydropteridine => AMP + H+ + 2 Amino 4 hydroxy 6 hydroxymethyl 7 8 dihydropteridine diphosphate in the cytosol. 2-amino-4-hydroxy-6-hydroxymethyldihydropteridine diphosphokinase, encoded by WP_055470172.1.
- 4-Aminobenzoate + 2 Amino 4 hydroxy 6 hydroxymethyl 7 8 dihydropteridine diphosphate => Dihydropteroate + Diphosphate in the cytosol. Dihydropteroate synthase (EC 2.5.1.15), encoded by WP_055470885.1.
- 5,10-Methylenetetrahydrofolate + Nicotinamide adenine dinucleotide phosphate <=> 5,10-Methenyltetrahydrofolate + Nicotinamide adenine dinucleotide phosphate - reduced in the cytosol. Methylenetetrahydrofolate dehydrogenase (NADP) (EC 1.5.1.5), encoded by WP_055474216.1.
- H2O + 5,10-Methenyltetrahydrofolate <=> 10-Formyltetrahydrofolate + H+ in the cytosol. Methenyltetrahydrofolate cyclohydrolase (EC 3.5.4.9), encoded by WP_055474216.1.
- 10-Formyltetrahydrofolate + H2O => Formate + H+ + 5,6,7,8-Tetrahydrofolate in the cytosol. Formyltetrahydrofolate deformylase (EC 3.5.1.10), encoded by WP_055472417.1.
- H2O + 5,10-Methenyltetrahydrofolate => 5-Formyltetrahydrofolate + H+ in the cytosol. Tetrahydrofolate aminomethyltransferase (EC 2.1.2.10), encoded by WP_055471371.1.
- 5-Formyltetrahydrofolate + H+ => H2O + 5,10-Methenyltetrahydrofolate in the cytosol. Aminomethyltransferase (EC 2.1.2.10), encoded by WP_055472997.1 or WP_055473485.1.
- 5-Formyltetrahydrofolate + ATP => ADP + 5,10-Methenyltetrahydrofolate + Phosphate in the cytosol. 5 formethyltetrahydrofolate cyclo ligase (EC 6.3.3.2), encoded by WP_055471985.1.
- 5,10-Methylenetetrahydrofolate + Nicotinamide adenine dinucleotide => 5,10-Methenyltetrahydrofolate + Nicotinamide adenine dinucleotide - reduced in the cytosol. Methylenetetrahydrofolate dehydrogenase  NAD (EC 1.5.1.15), encoded by WP_055474216.1.
- 2 H+ + 5,10-Methylenetetrahydrofolate + Nicotinamide adenine dinucleotide - reduced => 5-Methyltetrahydrofolate + Nicotinamide adenine dinucleotide in the cytosol. 5,10-methylenetetrahydrofolate reductase (NADH) (EC 1.5.1.20), encoded by WP_055470411.1.
- H+ + 5,10-Methylenetetrahydrofolate + Nicotinamide adenine dinucleotide - reduced => 5-Methyltetrahydrofolate + Nicotinamide adenine dinucleotide in the cytosol. 5,10-methylenetetrahydrofolate reductase (NADH) (EC 1.5.1.20), encoded by WP_055470411.1.
- 2 H+ + 5,10-Methylenetetrahydrofolate + Nicotinamide adenine dinucleotide phosphate - reduced => 5-Methyltetrahydrofolate + Nicotinamide adenine dinucleotide phosphate in the cytosol. 5 10 methylenetetrahydrofolatereductase  NADPH (EC 1.5.1.20), encoded by WP_055470411.1.